Signaling pathways regulating pluripotency of stem cells - Gorilla gorilla gorilla (western lowland gorilla)
KEGG pathway ggo04550
Organism: Gorilla gorilla gorilla (western lowland gorilla) (Eukaryotes > Animals > Mammals > Primates)
Genes are placed on KEGG's reference pathway by orthology. The organism may not use every step.
Class: Cellular Processes > Cellular community - eukaryotes

Pluripotent stem cells (PSCs) are basic cells with an indefinite self-renewal capacity and the potential to generate all the cell types of the three germinal layers. The types of PSCs known to date include embryonic stem (ES) and induced pluripotent stem (iPS) cells. ES cells are derived from the inner cell mass (ICM) of blastocyst-stage embryos. iPS cells are generated by reprogramming somatic cells back to pluripotent state with defined reprogramming factors, Oct4, Sox2, Klf4 and c-Myc (also known as Yamanaka factors). PSCs including ES cells and iPS cells are categorized into two groups by their morphology, gene expression profile and external signal dependence. Conventional mouse-type ES/iPS cells are called 'naive state' cells. They are mainly maintained under the control of LIF and BMP signaling. On the other hand, human-type ES/iPS cells, which are in need of Activin and FGF signaling, are termed 'primed state'. However, these signaling pathways converge towards the activation of a core transcriptional network that is similar in both groups and involves OCt4, Nanog and Sox2. The three transcription factors and their downstream target genes coordinately promote self-renewal and pluripotency.

## Interactions and regulation (reference wiring, genes placed by orthology)
- LIF activates LIFR/IL6ST.
- LIFR/IL6ST activates JAK1/JAK2/JAK3, GRB2 and PIK3CA group (PIK3CA, PIK3CD, PIK3CB, PIK3R3, PIK3R1, PIK3R2).
- PIK3CA group indirectly activates AKT2/AKT3/AKT1.
- GRB2 indirectly activates MAP2K1/MAP2K2.
- MAP2K1/MAP2K2 activates MAPK3/MAPK1 by phosphorylation.
- MAPK3/MAPK1 inhibits TBX3.
- TBX3 induces expression of NANOG/101124665 [NANOG].
- NANOG/101124665 [NANOG] induces expression of POU5F1B/POU5F1/109026315 [POU5F].
- POU5F1B/POU5F1/109026315 [POU5F] induces expression of SOX2.
- SOX2 induces expression of NANOG/101124665 [NANOG].
- JAK1/JAK2/JAK3 activates STAT3.
- STAT3 induces expression of KLF4 and MYC.
- KLF4 induces expression of SOX2.
- INHBA group (INHBA, INHBB, INHBC, INHBE) activates ACVR1B group (ACVR1B, ACVR1C, ACVR2A, ACVR2B).
- ACVR1B group activates SMAD2/SMAD3.
- NODAL activates ACVR1B group.
- BMP4 activates BMPR1A group (BMPR1A, BMPR1B, ACVR1, BMPR2, 101139693 [BMPR1A]).
- BMPR1A group activates SMAD1/SMAD5/SMAD9.
- BMPR1A group indirectly inhibits MAPK3/MAPK1 and MAPK12 group (MAPK12, MAPK11, MAPK13, MAPK14).
- SMAD1/SMAD5/SMAD9 induces expression of DUSP9 and ID1 group (ID1, ID2, ID3, ID4, 101142351 [ID2]).
- SMAD1/SMAD5/SMAD9 binds SMAD4.
- DUSP9 inhibits MAPK3/MAPK1.
- WNT1 group (WNT1, WNT2B, WNT2, WNT3, WNT3A, WNT4, WNT5A, WNT5B, WNT6, WNT7A, WNT7B, WNT8B, WNT8A, WNT9B, WNT9A, WNT10A, WNT10B, WNT11, WNT16) activates FZD2 group (FZD2, FZD3, FZD4, FZD5, FZD8, FZD6, FZD1, FZD7, FZD9, FZD10).
- FZD2 group activates DVL3/DVL2/DVL1.
- DVL3/DVL2/DVL1 inhibits GSK3B.
- GSK3B inhibits CTNNB1 by phosphorylation.
- CTNNB1 inhibits TCF3.
- TCF3 represses expression of ESRRB.
- The complex of APC2/APC + AXIN1/AXIN2 + CTNNB1 activates TCF7.
- SMAD2/SMAD3 binds SMAD4.
- FGF2 activates FGFR1 group (FGFR1, FGFR2, FGFR3, FGFR4, 115932714 [FGFR3], 115932715 [FGFR3]).
- FGFR1 group activates HRAS/KRAS/NRAS and PIK3CA group.
- HRAS/KRAS/NRAS activates RAF1.
- RAF1 activates MAP2K1/MAP2K2 by phosphorylation.
- IGF1 activates IGF1R.
- IGF1R activates PIK3CA group.
- WNT1 group activates FZD2 group.
- GSK3B inhibits MYC by phosphorylation.

## Genes
- WNT2B (101129834): protein Wnt-2b isoform X1 [K00182]
- WNT2 (101130779): protein Wnt-2 [K00182]
- WNT3 (101133265): proto-oncogene Wnt-3 [K00312]
- WNT3A (101148241): protein Wnt-3a [K00312]
- WNT3A (115931239): protein Wnt-3a [K00312]
- WNT4 (101139722): protein Wnt-4 isoform X2 [K00408]
- WNT5A (101147792): protein Wnt-5a isoform X2 [K00444]
- WNT5B (101151982): protein Wnt-5b isoform X1 [K00444]
- WNT6 (101132496): protein Wnt-6 [K00445]
- WNT7A (101146237): protein Wnt-7a [K00572]
- WNT7B (115931954): protein Wnt-7b [K00572]
- WNT8B (101140197): protein Wnt-8b [K00714]
- WNT8A (101148055): protein Wnt-8a isoform X3 [K00714]
- PIK3CA (101143811): phosphatidylinositol 4,5-bisphosphate 3-kinase catalytic subunit alpha isoform [K00922; EC 2.7.1.153]
- PIK3CD (101146434): phosphatidylinositol 4,5-bisphosphate 3-kinase catalytic subunit delta isoform isoform X1 [K00922; EC 2.7.1.153]
- PIK3CB (101152123): phosphatidylinositol 4,5-bisphosphate 3-kinase catalytic subunit beta isoform [K00922; EC 2.7.1.153]
- WNT9B (101134101): protein Wnt-9b isoform X1 [K01064]
- WNT9A (101147170): protein Wnt-9a [K01064]
- WNT10A (101132868): protein Wnt-10a [K01357]
- WNT10B (101142818): protein Wnt-10b [K01357]
- WNT11 (101128994): protein Wnt-11 [K01384]
- WNT16 (101138602): protein Wnt-16 isoform X1 [K01558]
- APC2 (101130129): adenomatous polyposis coli protein 2 isoform X1 [K02085]
- APC (101137098): adenomatous polyposis coli protein isoform X2 [K02085]
- CTNNB1 (101138779): catenin beta-1 isoform X1 [K02105]
- AXIN1 (101150555): axin-1 isoform X1 [K02157]
- FZD2 (101136716): frizzled-2 [K02235]
- FZD3 (101143757): frizzled-3 [K02329]
- DVL3 (101145045): LOW QUALITY PROTEIN: segment polarity protein dishevelled homolog DVL-3 [K02353]
- DVL2 (101146042): segment polarity protein dishevelled homolog DVL-2 [K02353]
- DVL1 (129532488): segment polarity protein dishevelled homolog DVL-1 isoform X1 [K02353]
- FZD4 (101144636): frizzled-4 [K02354]
- FZD5 (101146009): frizzled-5 isoform X2 [K02375]
- FZD8 (101153651): frizzled-8 [K02375]
- FZD6 (101134372): frizzled-6 isoform X1 [K02376]
- FZD1 (101126536): frizzled-1 [K02432]
- FZD7 (101150664): frizzled-7 [K02432]
- TCF7 (101149731): transcription factor 7 isoform X1 [K02620]
- PIK3R3 (101129336): phosphatidylinositol 3-kinase regulatory subunit gamma isoform X1 [K02649]
- PIK3R1 (101130978): phosphatidylinositol 3-kinase regulatory subunit alpha isoform X2 [K02649]
- PIK3R2 (101135298): phosphatidylinositol 3-kinase regulatory subunit beta [K02649]
- HRAS (101136425): GTPase HRas isoform X1 [K02833]
- FZD9 (101141297): frizzled-9 [K02842]
- FZD10 (101141352): frizzled-10 [K02842]
- GSK3B (101125534): glycogen synthase kinase-3 beta isoform X1 [K03083; EC 2.7.11.26]
- WNT1 (101143181): proto-oncogene Wnt-1 [K03209]
- FGFR1 (101152179): fibroblast growth factor receptor 1 isoform X1 [K04362; EC 2.7.10.1]
- GRB2 (101133976): growth factor receptor-bound protein 2 [K04364]
- RAF1 (101136454): RAF proto-oncogene serine/threonine-protein kinase isoform X3 [K04366; EC 2.7.11.1]
- MAP2K1 (101132391): dual specificity mitogen-activated protein kinase kinase 1 isoform X1 [K04368; EC 2.7.12.2]
- MAP2K2 (101126885): dual specificity mitogen-activated protein kinase kinase 2 [K04369; EC 2.7.12.2]
- MAPK3 (101135988): LOW QUALITY PROTEIN: mitogen-activated protein kinase 3 [K04371; EC 2.7.11.24]
- MAPK1 (101140164): mitogen-activated protein kinase 1 [K04371; EC 2.7.11.24]
- MYC (101137026): myc proto-oncogene protein [K04377]
- AXIN2 (101154299): axin-2 isoform X1 [K04385]
- MAPK12 (101134492): mitogen-activated protein kinase 12 isoform X1 [K04441; EC 2.7.11.24]
- MAPK11 (101134843): mitogen-activated protein kinase 11 [K04441; EC 2.7.11.24]
- MAPK13 (101148438): mitogen-activated protein kinase 13 isoform X3 [K04441; EC 2.7.11.24]
- MAPK14 (101152640): mitogen-activated protein kinase 14 isoform X1 [K04441; EC 2.7.11.24]
- JAK2 (101149427): tyrosine-protein kinase JAK2 isoform X1 [K04447; EC 2.7.10.2]
- AKT2 (101137723): RAC-beta serine/threonine-protein kinase isoform X1 [K04456; EC 2.7.11.1]
- AKT3 (101138019): RAC-gamma serine/threonine-protein kinase [K04456; EC 2.7.11.1]
- AKT1 (129526696): RAC-alpha serine/threonine-protein kinase [K04456; EC 2.7.11.1]
- SMAD2 (101154310): mothers against decapentaplegic homolog 2 isoform X1 [K04500]
- SMAD4 (101153595): mothers against decapentaplegic homolog 4 isoform X1 [K04501]
- BMP4 (101126138): bone morphogenetic protein 4 isoform X1 [K04662]
- NODAL (101141191): nodal homolog isoform X1 [K04666]
- INHBA (101152285): inhibin beta [K04667]
- LEFTY1 (101130441): left-right determination factor 1 [K04668]
- LEFTY2 (101131404): left-right determination factor 2 isoform X1 [K04668]
- ACVR2A (101126947): activin receptor type-2A isoform X1 [K04670; EC 2.7.11.30]
- BMPR2 (101152104): bone morphogenetic protein receptor type-2 isoform X1 [K04671; EC 2.7.11.30]
- BMPR1A (101135109): bone morphogenetic protein receptor type-1A [K04673; EC 2.7.11.30]
- 101139693: bone morphogenetic protein receptor type-1A-like [K04673; EC 2.7.11.30]
- ACVR1 (101124161): activin receptor type-1 [K04675; EC 2.7.11.30]
- SMAD1 (101128924): mothers against decapentaplegic homolog 1 [K04676]
- ID1 (101141294): DNA-binding protein inhibitor ID-1 [K04680]
- STAT3 (101135038): signal transducer and activator of transcription 3 isoform X1 [K04692]
- LIFR (101128097): leukemia inhibitory factor receptor [K05058]
- IL6ST (101153224): interleukin-6 receptor subunit beta isoform X1 [K05060]
- IGF1R (101154546): insulin-like growth factor 1 receptor isoform X1 [K05087; EC 2.7.10.1]
- FGFR2 (101153046): fibroblast growth factor receptor 2 isoform X11 [K05093; EC 2.7.10.1]
- FGFR3 (101139997): LOW QUALITY PROTEIN: fibroblast growth factor receptor 3 [K05094; EC 2.7.10.1]
- 115932714: LOW QUALITY PROTEIN: fibroblast growth factor receptor 3-like [K05094; EC 2.7.10.1]
- 115932715: LOW QUALITY PROTEIN: fibroblast growth factor receptor 3-like [K05094; EC 2.7.10.1]
- FGFR4 (101145205): fibroblast growth factor receptor 4 isoform X2 [K05095; EC 2.7.10.1]
- LIF (101137862): leukemia inhibitory factor [K05419]
- IGF1 (101154397): insulin-like growth factor I isoform X4 [K05459]
- KRAS (101144039): GTPase KRas isoform X1 [K07827]
- NRAS (101146562): GTPase NRas [K07828]
- ONECUT1 (101148273): hepatocyte nuclear factor 6 [K08026]
- PAX6 (101148839): paired box protein Pax-6 isoform X2 [K08031]
- ESRRB (101135743): steroid hormone receptor ERR2 [K08553]
- TCF3 (101132300): transcription factor E2-alpha [K09063]
- HAND1 (101149977): heart- and neural crest derivatives-expressed protein 1 isoform X1 [K09071]
- NEUROG1 (101133528): neurogenin-1 [K09081]
- REST (101143077): RE1-silencing transcription factor [K09222]
- HOXD1 (101138771): homeobox protein Hox-D1 [K09301]
- HOXA1 (101146180): homeobox protein Hox-A1 isoform X1 [K09301]
- HOXB1 (101154432): homeobox protein Hox-B1 [K09301]
- OTX1 (101133828): homeobox protein OTX1 isoform X1 [K09326]
- HESX1 (101154156): homeobox expressed in ES cells 1 [K09354]
- POU5F1B (101127809): LOW QUALITY PROTEIN: putative POU domain, class 5, transcription factor 1B [K09367]
- POU5F1 (101138823): POU domain, class 5, transcription factor 1 isoform X1 [K09367]
- 109026315: POU domain, class 5, transcription factor 1-like [K09367]
- ISL1 (101130866): insulin gene enhancer protein ISL-1 [K09370]
- ZFHX3 (101150808): zinc finger homeobox protein 3 [K09378]
- 101124665: homeobox protein NANOG-like [K10164]
- NANOG (101152711): homeobox protein NANOG isoform X1 [K10164]
- TBX3 (101138901): T-box transcription factor TBX3 isoform X2 [K10177]
- RIF1 (101139504): telomere-associated protein RIF1 [K11138]
- JAK1 (101133331): tyrosine-protein kinase JAK1 [K11217; EC 2.7.10.2]
- JAK3 (129528931): tyrosine-protein kinase JAK3 [K11218; EC 2.7.10.2]
- KAT6A (101138369): histone acetyltransferase KAT6A isoform X1 [K11305; EC 2.3.1.48]
- SETDB1 (101146215): histone-lysine N-methyltransferase SETDB1 isoform X2 [K11421; EC 2.1.1.366]
- BMI1 (101127543): polycomb complex protein BMI-1 [K11459]
- PCGF2 (101147823): polycomb group RING finger protein 2 isoform X1 [K11460]
- PCGF6 (101154251): polycomb group RING finger protein 6 [K11470]
- JARID2 (101153722): protein Jumonji isoform X1 [K11478]
- PCGF1 (101150892): polycomb group RING finger protein 1 [K11487]
- 101127950: polycomb group RING finger protein 3 [K11488]
- 109029517: LOW QUALITY PROTEIN: polycomb group RING finger protein 3 [K11488]
- PCGF3 (134758223): polycomb group RING finger protein 3 [K11488]
- PCGF5 (101136776): polycomb group RING finger protein 5 isoform X1 [K11489]
- ACVR1B (101147783): activin receptor type-1B isoform X2 [K13567; EC 2.7.11.30]
- ACVR1C (101153902): activin receptor type-1C isoform X2 [K13568; EC 2.7.11.30]
- BMPR1B (101127602): bone morphogenetic protein receptor type-1B isoform X1 [K13578; EC 2.7.11.30]
- ACVR2B (101153315): activin receptor type-2B [K13596; EC 2.7.11.30]
- SMARCAD1 (101125794): SWI\/SNF-related matrix-associated actin-dependent regulator of chromatin subfamily A containing DEAD\/H box 1 isoform X1 [K14439; EC 5.6.2.-]
- MEIS1 (101149456): homeobox protein Meis1 isoform X2 [K15613]
- SMAD5 (101137217): mothers against decapentaplegic homolog 5 [K16790]
- SMAD9 (101138667): mothers against decapentaplegic homolog 9 isoform X1 [K16791]
- SOX2 (101130724): transcription factor SOX-2 [K16796]
- 101142351: LOW QUALITY PROTEIN: DNA-binding protein inhibitor ID-2 [K17693]
- ID2 (101145745): DNA-binding protein inhibitor ID-2 isoform X1 [K17693]
- ID3 (101149541): DNA-binding protein inhibitor ID-3 [K17694]
- ID4 (115934998): DNA-binding protein inhibitor ID-4 [K17695]
- KLF4 (101131265): Krueppel-like factor 4 isoform X2 [K17846]
- MYF5 (101142339): myogenic factor 5 [K18484]
- ZIC3 (101126327): zinc finger protein ZIC 3 isoform X1 [K18487]
- DLX5 (101153618): homeobox protein DLX-5 [K18489]
- ESX1 (101146313): homeobox protein ESX1 [K18491]
- LHX5 (101135725): LIM/homeobox protein Lhx5 [K18493]
- FGF2 (101137337): fibroblast growth factor 2 [K18497]
- DUSP9 (101154350): dual specificity protein phosphatase 9 isoform X1 [K18498; EC 3.1.3.16, 3.1.3.48]
- SKIL (101124807): ski-like protein [K18499]
- INHBB (101133226): inhibin beta [K22687]
- INHBC (101138285): inhibin beta [K22688]
- INHBE (101138658): inhibin beta E chain [K22689]
- SMAD3 (109025264): mothers against decapentaplegic homolog 3 isoform X1 [K23605]
